Pavir.J694200 targets (part 1 of 2)
Panicum virgatum, PlantRegMap

Genes with the motif in their promoter (2914):
Pavir.1KG004600 Pavir.1KG009700 Pavir.1KG012200 Pavir.1KG016000 Pavir.1KG023300 Pavir.1KG036700 Pavir.1KG039400 Pavir.1KG048300 Pavir.1KG051800 Pavir.1KG051900 Pavir.1KG056700 Pavir.1KG058400 Pavir.1KG059900 Pavir.1KG060800 Pavir.1KG062400 Pavir.1KG068800 Pavir.1KG072400 Pavir.1KG077000 Pavir.1KG091100 Pavir.1KG093100 Pavir.1KG096500 Pavir.1KG105200 Pavir.1KG105800 Pavir.1KG106800 Pavir.1KG107900
Pavir.1KG115400 Pavir.1KG116800 Pavir.1KG120000 Pavir.1KG123200 Pavir.1KG136000 Pavir.1KG150300 Pavir.1KG153000 Pavir.1KG161700 Pavir.1KG164700 Pavir.1KG165400 Pavir.1KG171200 Pavir.1KG178200 Pavir.1KG179300 Pavir.1KG187200 Pavir.1KG187600 Pavir.1KG200100 Pavir.1KG209800 Pavir.1KG215400 Pavir.1KG219100 Pavir.1KG221600 Pavir.1KG222200 Pavir.1KG224100 Pavir.1KG224400 Pavir.1KG235500 Pavir.1KG247100
Pavir.1KG260900 Pavir.1KG262100 Pavir.1KG265100 Pavir.1KG269100 Pavir.1KG269200 Pavir.1KG271500 Pavir.1KG271900 Pavir.1KG285200 Pavir.1KG293700 Pavir.1KG294000 Pavir.1KG305800 Pavir.1KG307700 Pavir.1KG308900 Pavir.1KG311900 Pavir.1KG318100 Pavir.1KG322800 Pavir.1KG323500 Pavir.1KG324900 Pavir.1KG326200 Pavir.1KG326700 Pavir.1KG326900 Pavir.1KG327100 Pavir.1KG332700 Pavir.1KG333000 Pavir.1KG337300
Pavir.1KG337400 Pavir.1KG343600 Pavir.1KG345900 Pavir.1KG348400 Pavir.1KG350900 Pavir.1KG351200 Pavir.1KG351300 Pavir.1KG351400 Pavir.1KG358800 Pavir.1KG359200 Pavir.1KG359400 Pavir.1KG360100 Pavir.1KG361000 Pavir.1KG363300 Pavir.1KG369700 Pavir.1KG371900 Pavir.1KG375000 Pavir.1KG375900 Pavir.1KG377700 Pavir.1KG377900 Pavir.1KG378400 Pavir.1KG378500 Pavir.1KG381700 Pavir.1KG385100 Pavir.1KG392900
Pavir.1KG397400 Pavir.1KG420300 Pavir.1KG424500 Pavir.1KG428800 Pavir.1KG431000 Pavir.1KG432900 Pavir.1KG434700 Pavir.1KG447600 Pavir.1KG447700 Pavir.1KG451100 Pavir.1KG454600 Pavir.1KG455800 Pavir.1KG458900 Pavir.1KG463500 Pavir.1KG465700 Pavir.1KG468000 Pavir.1KG468700 Pavir.1KG471100 Pavir.1KG471800 Pavir.1KG477400 Pavir.1KG481100 Pavir.1KG486300 Pavir.1KG486800 Pavir.1KG493700 Pavir.1KG499500
Pavir.1KG502100 Pavir.1KG504100 Pavir.1KG504200 Pavir.1KG519700 Pavir.1KG524700 Pavir.1KG525500 Pavir.1KG527700 Pavir.1KG531400 Pavir.1KG532400 Pavir.1KG537400 Pavir.1KG538600 Pavir.1KG543400 Pavir.1KG546800 Pavir.1KG552300 Pavir.1KG552900 Pavir.1KG555500 Pavir.1KG556400 Pavir.1NG005800 Pavir.1NG013700 Pavir.1NG024400 Pavir.1NG025200 Pavir.1NG025900 Pavir.1NG027200 Pavir.1NG031600 Pavir.1NG039900
Pavir.1NG047100 Pavir.1NG049100 Pavir.1NG053900 Pavir.1NG061800 Pavir.1NG063800 Pavir.1NG064900 Pavir.1NG066700 Pavir.1NG066800 Pavir.1NG072000 Pavir.1NG074600 Pavir.1NG076200 Pavir.1NG081700 Pavir.1NG083300 Pavir.1NG087400 Pavir.1NG094300 Pavir.1NG100600 Pavir.1NG104100 Pavir.1NG114700 Pavir.1NG118800 Pavir.1NG120900 Pavir.1NG122500 Pavir.1NG122700 Pavir.1NG122800 Pavir.1NG129000 Pavir.1NG129300
Pavir.1NG131600 Pavir.1NG143500 Pavir.1NG155500 Pavir.1NG156300 Pavir.1NG164900 Pavir.1NG165500 Pavir.1NG175500 Pavir.1NG181000 Pavir.1NG182400 Pavir.1NG191700 Pavir.1NG193500 Pavir.1NG197200 Pavir.1NG207800 Pavir.1NG208100 Pavir.1NG210900 Pavir.1NG216500 Pavir.1NG217300 Pavir.1NG218700 Pavir.1NG220300 Pavir.1NG220600 Pavir.1NG227900 Pavir.1NG228800 Pavir.1NG229600 Pavir.1NG230500 Pavir.1NG234200
Pavir.1NG236900 Pavir.1NG238400 Pavir.1NG244600 Pavir.1NG248500 Pavir.1NG250500 Pavir.1NG251400 Pavir.1NG253100 Pavir.1NG253800 Pavir.1NG269500 Pavir.1NG271700 Pavir.1NG277200 Pavir.1NG282200 Pavir.1NG282800 Pavir.1NG286100 Pavir.1NG288500 Pavir.1NG291100 Pavir.1NG297700 Pavir.1NG305400 Pavir.1NG306000 Pavir.1NG311100 Pavir.1NG312200 Pavir.1NG312900 Pavir.1NG315200 Pavir.1NG315700 Pavir.1NG316700
Pavir.1NG320800 Pavir.1NG321100 Pavir.1NG323600 Pavir.1NG323700 Pavir.1NG328600 Pavir.1NG336600 Pavir.1NG340600 Pavir.1NG342000 Pavir.1NG344100 Pavir.1NG354000 Pavir.1NG363700 Pavir.1NG375800 Pavir.1NG384100 Pavir.1NG385400 Pavir.1NG390500 Pavir.1NG391100 Pavir.1NG392300 Pavir.1NG393900 Pavir.1NG394700 Pavir.1NG396500 Pavir.1NG401400 Pavir.1NG408400 Pavir.1NG408500 Pavir.1NG409900 Pavir.1NG410800
Pavir.1NG411200 Pavir.1NG414900 Pavir.1NG418100 Pavir.1NG433900 Pavir.1NG436400 Pavir.1NG438300 Pavir.1NG438500 Pavir.1NG440400 Pavir.1NG440600 Pavir.1NG442600 Pavir.1NG443100 Pavir.1NG444800 Pavir.1NG448500 Pavir.1NG449000 Pavir.1NG449100 Pavir.1NG449800 Pavir.1NG455700 Pavir.1NG459000 Pavir.1NG462500 Pavir.1NG463300 Pavir.1NG469200 Pavir.1NG476700 Pavir.1NG484400 Pavir.1NG491100 Pavir.1NG500300
Pavir.1NG502200 Pavir.1NG507200 Pavir.1NG510500 Pavir.1NG512900 Pavir.1NG515100 Pavir.1NG516200 Pavir.1NG518800 Pavir.1NG528200 Pavir.1NG548500 Pavir.1NG557200 Pavir.1NG558000 Pavir.1NG558300 Pavir.1NG558400 Pavir.1NG558800 Pavir.1NG559500 Pavir.1NG560100 Pavir.1NG562300 Pavir.1NG563100 Pavir.1NG563200 Pavir.2KG000600 Pavir.2KG001300 Pavir.2KG007700 Pavir.2KG008000 Pavir.2KG013000 Pavir.2KG015100
Pavir.2KG016100 Pavir.2KG017700 Pavir.2KG029700 Pavir.2KG032800 Pavir.2KG033000 Pavir.2KG034900 Pavir.2KG035700 Pavir.2KG053300 Pavir.2KG053400 Pavir.2KG053700 Pavir.2KG056700 Pavir.2KG060400 Pavir.2KG060600 Pavir.2KG061000 Pavir.2KG061600 Pavir.2KG062700 Pavir.2KG065200 Pavir.2KG066100 Pavir.2KG067400 Pavir.2KG068500 Pavir.2KG069700 Pavir.2KG069900 Pavir.2KG075100 Pavir.2KG084200 Pavir.2KG086000
Pavir.2KG088600 Pavir.2KG090700 Pavir.2KG097300 Pavir.2KG099000 Pavir.2KG102100 Pavir.2KG104700 Pavir.2KG105200 Pavir.2KG108500 Pavir.2KG111100 Pavir.2KG112200 Pavir.2KG114700 Pavir.2KG115500 Pavir.2KG119800 Pavir.2KG121300 Pavir.2KG126900 Pavir.2KG128400 Pavir.2KG134500 Pavir.2KG136200 Pavir.2KG138400 Pavir.2KG139600 Pavir.2KG140300 Pavir.2KG140400 Pavir.2KG142200 Pavir.2KG143500 Pavir.2KG143700
Pavir.2KG153400 Pavir.2KG154100 Pavir.2KG156800 Pavir.2KG161900 Pavir.2KG166200 Pavir.2KG166300 Pavir.2KG168300 Pavir.2KG168500 Pavir.2KG170200 Pavir.2KG170400 Pavir.2KG172400 Pavir.2KG174800 Pavir.2KG176200 Pavir.2KG178400 Pavir.2KG180600 Pavir.2KG191800 Pavir.2KG192100 Pavir.2KG192200 Pavir.2KG192500 Pavir.2KG193100 Pavir.2KG197400 Pavir.2KG206100 Pavir.2KG207000 Pavir.2KG221600 Pavir.2KG222000
Pavir.2KG223600 Pavir.2KG225300 Pavir.2KG227600 Pavir.2KG230100 Pavir.2KG234700 Pavir.2KG234800 Pavir.2KG238500 Pavir.2KG238800 Pavir.2KG242800 Pavir.2KG245200 Pavir.2KG247900 Pavir.2KG253600 Pavir.2KG257100 Pavir.2KG261000 Pavir.2KG266200 Pavir.2KG269500 Pavir.2KG269800 Pavir.2KG271700 Pavir.2KG280700 Pavir.2KG281200 Pavir.2KG282100 Pavir.2KG282400 Pavir.2KG283900 Pavir.2KG286800 Pavir.2KG296400
Pavir.2KG298700 Pavir.2KG302100 Pavir.2KG304700 Pavir.2KG304800 Pavir.2KG313500 Pavir.2KG320500 Pavir.2KG322500 Pavir.2KG325400 Pavir.2KG325500 Pavir.2KG329400 Pavir.2KG331000 Pavir.2KG333400 Pavir.2KG337200 Pavir.2KG344200 Pavir.2KG344700 Pavir.2KG346300 Pavir.2KG351200 Pavir.2KG353200 Pavir.2KG360600 Pavir.2KG361900 Pavir.2KG368600 Pavir.2KG368700 Pavir.2KG374500 Pavir.2KG375200 Pavir.2KG375300
Pavir.2KG380000 Pavir.2KG381500 Pavir.2KG383200 Pavir.2KG388800 Pavir.2KG390100 Pavir.2KG390200 Pavir.2KG390300 Pavir.2KG390800 Pavir.2KG391100 Pavir.2KG395300 Pavir.2KG396300 Pavir.2KG406500 Pavir.2KG407100 Pavir.2KG407500 Pavir.2KG407600 Pavir.2KG409500 Pavir.2KG415700 Pavir.2KG421300 Pavir.2KG425700 Pavir.2KG427200 Pavir.2KG428600 Pavir.2KG435800 Pavir.2KG437900 Pavir.2KG438500 Pavir.2KG443800
Pavir.2KG444300 Pavir.2KG444400 Pavir.2KG447000 Pavir.2KG455100 Pavir.2KG457500 Pavir.2KG480200 Pavir.2KG485800 Pavir.2KG486200 Pavir.2KG486900 Pavir.2KG489000 Pavir.2KG489900 Pavir.2KG496100 Pavir.2KG508400 Pavir.2KG509300 Pavir.2KG509400 Pavir.2KG514500 Pavir.2KG515400 Pavir.2KG522600 Pavir.2KG526100 Pavir.2KG531700 Pavir.2KG532400 Pavir.2KG551200 Pavir.2KG551600 Pavir.2KG553600 Pavir.2KG557100
Pavir.2KG563500 Pavir.2KG563900 Pavir.2KG567400 Pavir.2KG572300 Pavir.2KG580800 Pavir.2KG582000 Pavir.2KG589000 Pavir.2KG592200 Pavir.2KG595100 Pavir.2NG001100 Pavir.2NG008100 Pavir.2NG010400 Pavir.2NG011700 Pavir.2NG012400 Pavir.2NG013000 Pavir.2NG013100 Pavir.2NG013900 Pavir.2NG017500 Pavir.2NG018900 Pavir.2NG024000 Pavir.2NG031100 Pavir.2NG041300 Pavir.2NG042000 Pavir.2NG043500 Pavir.2NG052100
Pavir.2NG054300 Pavir.2NG061700 Pavir.2NG063900 Pavir.2NG064400 Pavir.2NG065900 Pavir.2NG069800 Pavir.2NG072500 Pavir.2NG072600 Pavir.2NG075400 Pavir.2NG076700 Pavir.2NG077800 Pavir.2NG080200 Pavir.2NG088000 Pavir.2NG089100 Pavir.2NG089200 Pavir.2NG090700 Pavir.2NG091600 Pavir.2NG092200 Pavir.2NG093600 Pavir.2NG095200 Pavir.2NG096600 Pavir.2NG099300 Pavir.2NG102600 Pavir.2NG104600 Pavir.2NG104700
Pavir.2NG106300 Pavir.2NG109800 Pavir.2NG112900 Pavir.2NG116200 Pavir.2NG116300 Pavir.2NG118700 Pavir.2NG119300 Pavir.2NG122600 Pavir.2NG122700 Pavir.2NG130400 Pavir.2NG134200 Pavir.2NG139800 Pavir.2NG143500 Pavir.2NG144300 Pavir.2NG145000 Pavir.2NG147200 Pavir.2NG151800 Pavir.2NG156200 Pavir.2NG156500 Pavir.2NG167300 Pavir.2NG170400 Pavir.2NG170700 Pavir.2NG173900 Pavir.2NG176600 Pavir.2NG181700
Pavir.2NG188400 Pavir.2NG190400 Pavir.2NG190600 Pavir.2NG192400 Pavir.2NG194400 Pavir.2NG197200 Pavir.2NG197400 Pavir.2NG199800 Pavir.2NG199900 Pavir.2NG205100 Pavir.2NG210700 Pavir.2NG211900 Pavir.2NG214800 Pavir.2NG218100 Pavir.2NG226500 Pavir.2NG226700 Pavir.2NG227500 Pavir.2NG239600 Pavir.2NG242400 Pavir.2NG244200 Pavir.2NG249100 Pavir.2NG250400 Pavir.2NG250700 Pavir.2NG254100 Pavir.2NG265400
Pavir.2NG266200 Pavir.2NG268900 Pavir.2NG272000 Pavir.2NG276500 Pavir.2NG276700 Pavir.2NG278300 Pavir.2NG284700 Pavir.2NG289400 Pavir.2NG293700 Pavir.2NG299200 Pavir.2NG300500 Pavir.2NG306200 Pavir.2NG307200 Pavir.2NG308800 Pavir.2NG309300 Pavir.2NG317200 Pavir.2NG317300 Pavir.2NG319100 Pavir.2NG319200 Pavir.2NG320500 Pavir.2NG320800 Pavir.2NG327000 Pavir.2NG327300 Pavir.2NG330200 Pavir.2NG331500
Pavir.2NG336300 Pavir.2NG337100 Pavir.2NG338300 Pavir.2NG343800 Pavir.2NG351600 Pavir.2NG357700 Pavir.2NG358100 Pavir.2NG359500 Pavir.2NG364200 Pavir.2NG365100 Pavir.2NG371600 Pavir.2NG372600 Pavir.2NG377100 Pavir.2NG379300 Pavir.2NG379800 Pavir.2NG386300 Pavir.2NG386700 Pavir.2NG387600 Pavir.2NG389700 Pavir.2NG390900 Pavir.2NG392500 Pavir.2NG395300 Pavir.2NG398700 Pavir.2NG401500 Pavir.2NG406400
Pavir.2NG407100 Pavir.2NG417700 Pavir.2NG423400 Pavir.2NG426300 Pavir.2NG426600 Pavir.2NG429300 Pavir.2NG435300 Pavir.2NG439000 Pavir.2NG442600 Pavir.2NG443400 Pavir.2NG447000 Pavir.2NG449600 Pavir.2NG457600 Pavir.2NG460900 Pavir.2NG461000 Pavir.2NG461900 Pavir.2NG462000 Pavir.2NG463100 Pavir.2NG467600 Pavir.2NG473700 Pavir.2NG478500 Pavir.2NG479400 Pavir.2NG484200 Pavir.2NG486900 Pavir.2NG488500
Pavir.2NG491200 Pavir.2NG494800 Pavir.2NG499200 Pavir.2NG499700 Pavir.2NG507000 Pavir.2NG507200 Pavir.2NG508400 Pavir.2NG510000 Pavir.2NG512400 Pavir.2NG513600 Pavir.2NG521300 Pavir.2NG524800 Pavir.2NG529300 Pavir.2NG531600 Pavir.2NG537500 Pavir.2NG550200 Pavir.2NG551800 Pavir.2NG552300 Pavir.2NG553800 Pavir.2NG558500 Pavir.2NG564000 Pavir.2NG566500 Pavir.2NG566900 Pavir.2NG569000 Pavir.2NG573500
Pavir.2NG574600 Pavir.2NG574700 Pavir.2NG577400 Pavir.2NG577800 Pavir.2NG578800 Pavir.2NG581700 Pavir.2NG587400 Pavir.2NG589500 Pavir.2NG596600 Pavir.2NG597100 Pavir.2NG600600 Pavir.2NG603200 Pavir.2NG610900 Pavir.2NG613300 Pavir.2NG620000 Pavir.2NG621400 Pavir.2NG622800 Pavir.2NG623800 Pavir.2NG628000 Pavir.2NG630500 Pavir.2NG631400 Pavir.2NG633600 Pavir.2NG634500 Pavir.2NG636000 Pavir.2NG637600
Pavir.2NG640500 Pavir.2NG650300 Pavir.2NG652100 Pavir.3KG000200 Pavir.3KG012700 Pavir.3KG015500 Pavir.3KG015600 Pavir.3KG020900 Pavir.3KG023400 Pavir.3KG024800 Pavir.3KG026600 Pavir.3KG028900 Pavir.3KG029300 Pavir.3KG029400 Pavir.3KG033900 Pavir.3KG035900 Pavir.3KG043900 Pavir.3KG051600 Pavir.3KG053000 Pavir.3KG053600 Pavir.3KG065200 Pavir.3KG067000 Pavir.3KG067600 Pavir.3KG068600 Pavir.3KG073300
Pavir.3KG082600 Pavir.3KG083100 Pavir.3KG084100 Pavir.3KG084900 Pavir.3KG088900 Pavir.3KG091800 Pavir.3KG095600 Pavir.3KG097600 Pavir.3KG098500 Pavir.3KG105200 Pavir.3KG106800 Pavir.3KG107200 Pavir.3KG111300 Pavir.3KG118300 Pavir.3KG118600 Pavir.3KG119000 Pavir.3KG120400 Pavir.3KG120700 Pavir.3KG124000 Pavir.3KG126900 Pavir.3KG130100 Pavir.3KG134600 Pavir.3KG136400 Pavir.3KG141100 Pavir.3KG149400
Pavir.3KG153400 Pavir.3KG155400 Pavir.3KG158900 Pavir.3KG160800 Pavir.3KG164700 Pavir.3KG171900 Pavir.3KG174900 Pavir.3KG178600 Pavir.3KG183700 Pavir.3KG192700 Pavir.3KG193800 Pavir.3KG201400 Pavir.3KG206300 Pavir.3KG221800 Pavir.3KG227600 Pavir.3KG228600 Pavir.3KG229200 Pavir.3KG234500 Pavir.3KG237100 Pavir.3KG239000 Pavir.3KG247200 Pavir.3KG254500 Pavir.3KG255000 Pavir.3KG255200 Pavir.3KG259500
Pavir.3KG265000 Pavir.3KG267700 Pavir.3KG268600 Pavir.3KG270800 Pavir.3KG273400 Pavir.3KG285000 Pavir.3KG293700 Pavir.3KG301500 Pavir.3KG301800 Pavir.3KG304500 Pavir.3KG305000 Pavir.3KG308200 Pavir.3KG308300 Pavir.3KG317400 Pavir.3KG318500 Pavir.3KG320600 Pavir.3KG328300 Pavir.3KG334000 Pavir.3KG339000 Pavir.3KG339100 Pavir.3KG344700 Pavir.3KG345400 Pavir.3KG349500 Pavir.3KG353100 Pavir.3KG354300
Pavir.3KG364800 Pavir.3KG366100 Pavir.3KG368100 Pavir.3KG370000 Pavir.3KG375300 Pavir.3KG377800 Pavir.3KG380100 Pavir.3KG380700 Pavir.3KG384400 Pavir.3KG385700 Pavir.3KG386100 Pavir.3KG386800 Pavir.3KG394400 Pavir.3KG396400 Pavir.3KG398500 Pavir.3KG402000 Pavir.3KG402700 Pavir.3KG408700 Pavir.3KG410800 Pavir.3KG412800 Pavir.3KG417400 Pavir.3KG424400 Pavir.3KG425700 Pavir.3KG428300 Pavir.3KG430200
Pavir.3KG432400 Pavir.3KG434500 Pavir.3KG434600 Pavir.3KG438000 Pavir.3KG441700 Pavir.3KG442600 Pavir.3KG442700 Pavir.3KG445900 Pavir.3KG450600 Pavir.3KG458800 Pavir.3KG459700 Pavir.3KG472200 Pavir.3KG475500 Pavir.3KG476800 Pavir.3KG477900 Pavir.3KG488500 Pavir.3KG511800 Pavir.3KG517900 Pavir.3KG521700 Pavir.3KG524200 Pavir.3KG535200 Pavir.3KG541900 Pavir.3KG546400 Pavir.3KG550900 Pavir.3KG559500
Pavir.3KG563000 Pavir.3KG565100 Pavir.3KG565500 Pavir.3KG566400 Pavir.3KG566600 Pavir.3KG568200 Pavir.3KG569000 Pavir.3KG571800 Pavir.3KG572600 Pavir.3NG008700 Pavir.3NG010400 Pavir.3NG010500 Pavir.3NG010600 Pavir.3NG013100 Pavir.3NG013900 Pavir.3NG015400 Pavir.3NG017200 Pavir.3NG021700 Pavir.3NG021800 Pavir.3NG023100 Pavir.3NG026000 Pavir.3NG029700 Pavir.3NG031100 Pavir.3NG035200 Pavir.3NG041800
Pavir.3NG052900 Pavir.3NG053800 Pavir.3NG055100 Pavir.3NG058900 Pavir.3NG059900 Pavir.3NG064300 Pavir.3NG069100 Pavir.3NG069800 Pavir.3NG070400 Pavir.3NG072900 Pavir.3NG073600 Pavir.3NG079300 Pavir.3NG080900 Pavir.3NG087400 Pavir.3NG090900 Pavir.3NG091700 Pavir.3NG100100 Pavir.3NG100200 Pavir.3NG104400 Pavir.3NG105100 Pavir.3NG107300 Pavir.3NG118300 Pavir.3NG119100 Pavir.3NG121000 Pavir.3NG125000
Pavir.3NG132500 Pavir.3NG135800 Pavir.3NG136000 Pavir.3NG137200 Pavir.3NG137400 Pavir.3NG138200 Pavir.3NG147400 Pavir.3NG149000 Pavir.3NG149900 Pavir.3NG151300 Pavir.3NG158000 Pavir.3NG160400 Pavir.3NG164300 Pavir.3NG164400 Pavir.3NG167500 Pavir.3NG168300 Pavir.3NG171800 Pavir.3NG173500 Pavir.3NG173800 Pavir.3NG177300 Pavir.3NG178000 Pavir.3NG178200 Pavir.3NG180000 Pavir.3NG180900 Pavir.3NG182900
Pavir.3NG184800 Pavir.3NG185700 Pavir.3NG190000 Pavir.3NG191700 Pavir.3NG197500 Pavir.3NG197600 Pavir.3NG198300 Pavir.3NG202700 Pavir.3NG203000 Pavir.3NG203800 Pavir.3NG205100 Pavir.3NG212200 Pavir.3NG215200 Pavir.3NG218700 Pavir.3NG221000 Pavir.3NG222600 Pavir.3NG225200 Pavir.3NG225700 Pavir.3NG230000 Pavir.3NG230800 Pavir.3NG234900 Pavir.3NG236000 Pavir.3NG236200 Pavir.3NG237200 Pavir.3NG238400
Pavir.3NG239500 Pavir.3NG240600 Pavir.3NG244200 Pavir.3NG246900 Pavir.3NG251200 Pavir.3NG253300 Pavir.3NG255800 Pavir.3NG262800 Pavir.3NG264000 Pavir.3NG264200 Pavir.3NG265700 Pavir.3NG266200 Pavir.3NG279500 Pavir.3NG283700 Pavir.3NG286900 Pavir.3NG291600 Pavir.3NG299900 Pavir.3NG300100 Pavir.3NG301300 Pavir.3NG302700 Pavir.3NG303900 Pavir.3NG308800 Pavir.3NG310500 Pavir.3NG310900 Pavir.3NG312200
Pavir.3NG313900 Pavir.3NG317000 Pavir.3NG322600 Pavir.3NG324900 Pavir.4KG000300 Pavir.4KG001000 Pavir.4KG001600 Pavir.4KG002500 Pavir.4KG003100 Pavir.4KG003600 Pavir.4KG004700 Pavir.4KG007800 Pavir.4KG015400 Pavir.4KG016000 Pavir.4KG022800 Pavir.4KG024800 Pavir.4KG029100 Pavir.4KG033600 Pavir.4KG041200 Pavir.4KG048000 Pavir.4KG049600 Pavir.4KG049700 Pavir.4KG051100 Pavir.4KG053500 Pavir.4KG055700
Pavir.4KG059300 Pavir.4KG060200 Pavir.4KG062400 Pavir.4KG067500 Pavir.4KG072300 Pavir.4KG072900 Pavir.4KG073100 Pavir.4KG084200 Pavir.4KG085600 Pavir.4KG095600 Pavir.4KG098100 Pavir.4KG099700 Pavir.4KG104700 Pavir.4KG107800 Pavir.4KG110100 Pavir.4KG117300 Pavir.4KG122500 Pavir.4KG123400 Pavir.4KG125000 Pavir.4KG126100 Pavir.4KG130400 Pavir.4KG131500 Pavir.4KG132100 Pavir.4KG134900 Pavir.4KG136700
Pavir.4KG144800 Pavir.4KG156700 Pavir.4KG162400 Pavir.4KG163300 Pavir.4KG166000 Pavir.4KG172300 Pavir.4KG172400 Pavir.4KG174800 Pavir.4KG178900 Pavir.4KG185600 Pavir.4KG186300 Pavir.4KG186900 Pavir.4KG188000 Pavir.4KG191800 Pavir.4KG194600 Pavir.4KG199800 Pavir.4KG201100 Pavir.4KG202500 Pavir.4KG204700 Pavir.4KG213600 Pavir.4KG214300 Pavir.4KG220900 Pavir.4KG233500 Pavir.4KG240400 Pavir.4KG240900
Pavir.4KG246500 Pavir.4KG252200 Pavir.4KG255900 Pavir.4KG256300 Pavir.4KG256500 Pavir.4KG261400 Pavir.4KG261600 Pavir.4KG264700 Pavir.4KG266300 Pavir.4KG266800 Pavir.4KG277400 Pavir.4KG282200 Pavir.4KG282900 Pavir.4KG283500 Pavir.4KG289900 Pavir.4KG291100 Pavir.4KG291500 Pavir.4KG292100 Pavir.4KG293300 Pavir.4KG294300 Pavir.4KG299500 Pavir.4KG301200 Pavir.4KG302200 Pavir.4KG302300 Pavir.4KG307400
Pavir.4KG315300 Pavir.4KG319100 Pavir.4KG324600 Pavir.4KG325600 Pavir.4KG328000 Pavir.4KG329500 Pavir.4KG337200 Pavir.4KG338800 Pavir.4KG345700 Pavir.4KG356900 Pavir.4KG357800 Pavir.4KG357900 Pavir.4KG365700 Pavir.4KG366200 Pavir.4KG373800 Pavir.4KG386100 Pavir.4KG387800 Pavir.4KG390000 Pavir.4KG390100 Pavir.4KG394900 Pavir.4KG396900 Pavir.4KG400200 Pavir.4KG407000 Pavir.4KG411900 Pavir.4NG001400
Pavir.4NG007400 Pavir.4NG007700 Pavir.4NG009700 Pavir.4NG009800 Pavir.4NG010000 Pavir.4NG012100 Pavir.4NG013400 Pavir.4NG013500 Pavir.4NG018300 Pavir.4NG023800 Pavir.4NG024800 Pavir.4NG029600 Pavir.4NG042100 Pavir.4NG042700 Pavir.4NG047800 Pavir.4NG048900 Pavir.4NG057200 Pavir.4NG066300 Pavir.4NG067200 Pavir.4NG067600 Pavir.4NG069500 Pavir.4NG073600 Pavir.4NG080800 Pavir.4NG085500 Pavir.4NG085900
Pavir.4NG088700 Pavir.4NG093000 Pavir.4NG103000 Pavir.4NG105100 Pavir.4NG107600 Pavir.4NG111400 Pavir.4NG111800 Pavir.4NG113400 Pavir.4NG114300 Pavir.4NG115600 Pavir.4NG116800 Pavir.4NG117700 Pavir.4NG118600 Pavir.4NG123700 Pavir.4NG123900 Pavir.4NG124300 Pavir.4NG127300 Pavir.4NG130200 Pavir.4NG135200 Pavir.4NG136600 Pavir.4NG136800 Pavir.4NG136900 Pavir.4NG138200 Pavir.4NG141100 Pavir.4NG141900
Pavir.4NG142100 Pavir.4NG142600 Pavir.4NG148900 Pavir.4NG156400 Pavir.4NG160000 Pavir.4NG160900 Pavir.4NG163900 Pavir.4NG166200 Pavir.4NG167800 Pavir.4NG175100 Pavir.4NG176200 Pavir.4NG180000 Pavir.4NG180100 Pavir.4NG183500 Pavir.4NG187800 Pavir.4NG189200 Pavir.4NG193600 Pavir.4NG195200 Pavir.4NG199000 Pavir.4NG226400 Pavir.4NG227800 Pavir.4NG228600 Pavir.4NG229600 Pavir.4NG237800 Pavir.4NG239000
Pavir.4NG241600 Pavir.4NG241800 Pavir.4NG243300 Pavir.4NG252800 Pavir.4NG256200 Pavir.4NG261600 Pavir.4NG261800 Pavir.4NG261900 Pavir.4NG266700 Pavir.4NG273100 Pavir.4NG274700 Pavir.4NG279200 Pavir.4NG289600 Pavir.4NG290100 Pavir.4NG301100 Pavir.4NG302600 Pavir.4NG308300 Pavir.4NG313600 Pavir.4NG331500 Pavir.4NG332100 Pavir.4NG340200 Pavir.5KG001100 Pavir.5KG003500 Pavir.5KG006500 Pavir.5KG008400
Pavir.5KG008900 Pavir.5KG013200 Pavir.5KG014300 Pavir.5KG014500 Pavir.5KG016900 Pavir.5KG018600 Pavir.5KG023100 Pavir.5KG024200 Pavir.5KG029700 Pavir.5KG030100 Pavir.5KG031800 Pavir.5KG039900 Pavir.5KG041700 Pavir.5KG047900 Pavir.5KG051400 Pavir.5KG054700 Pavir.5KG054900 Pavir.5KG057600 Pavir.5KG062600 Pavir.5KG066200 Pavir.5KG074700 Pavir.5KG075300 Pavir.5KG075400 Pavir.5KG076000 Pavir.5KG076800
Pavir.5KG077500 Pavir.5KG085100 Pavir.5KG088400 Pavir.5KG093500 Pavir.5KG093700 Pavir.5KG095100 Pavir.5KG095300 Pavir.5KG097900 Pavir.5KG102900 Pavir.5KG105100 Pavir.5KG113200 Pavir.5KG115100 Pavir.5KG116000 Pavir.5KG118500 Pavir.5KG142300 Pavir.5KG143800 Pavir.5KG145600 Pavir.5KG145900 Pavir.5KG150500 Pavir.5KG151100 Pavir.5KG153300 Pavir.5KG154600 Pavir.5KG156800 Pavir.5KG167100 Pavir.5KG169400
Pavir.5KG171400 Pavir.5KG174000 Pavir.5KG179700 Pavir.5KG181800 Pavir.5KG185400 Pavir.5KG196700 Pavir.5KG197000 Pavir.5KG197600 Pavir.5KG201600 Pavir.5KG207300 Pavir.5KG210500 Pavir.5KG214700 Pavir.5KG215700 Pavir.5KG218500 Pavir.5KG224700 Pavir.5KG231700 Pavir.5KG232700 Pavir.5KG234900 Pavir.5KG235400 Pavir.5KG236400 Pavir.5KG237900 Pavir.5KG238800 Pavir.5KG239100 Pavir.5KG241700 Pavir.5KG246700
Pavir.5KG249000 Pavir.5KG256200 Pavir.5KG264900 Pavir.5KG268400 Pavir.5KG269400 Pavir.5KG270600 Pavir.5KG271600 Pavir.5KG273000 Pavir.5KG293300 Pavir.5KG293400 Pavir.5KG297700 Pavir.5KG300000 Pavir.5KG300800 Pavir.5KG303100 Pavir.5KG304700 Pavir.5KG310100 Pavir.5KG321900 Pavir.5KG326300 Pavir.5KG332700 Pavir.5KG341400 Pavir.5KG347500 Pavir.5KG350600 Pavir.5KG352200 Pavir.5KG354200 Pavir.5KG355100
Pavir.5KG358500 Pavir.5KG363200 Pavir.5KG364800 Pavir.5KG373000 Pavir.5KG379100 Pavir.5KG380300 Pavir.5KG381400 Pavir.5KG382100 Pavir.5KG385800 Pavir.5KG389600 Pavir.5KG396900 Pavir.5KG397500 Pavir.5KG398000 Pavir.5KG401000 Pavir.5KG401200 Pavir.5KG408100 Pavir.5KG409600 Pavir.5KG415700 Pavir.5KG417900 Pavir.5KG420400 Pavir.5KG423800 Pavir.5KG432400 Pavir.5KG437600 Pavir.5KG441000 Pavir.5KG445100
Pavir.5KG446600 Pavir.5KG447100 Pavir.5KG455300 Pavir.5KG457400 Pavir.5KG460900 Pavir.5KG472200 Pavir.5KG473500 Pavir.5KG473600 Pavir.5KG476800 Pavir.5KG482500 Pavir.5KG483700 Pavir.5KG485500 Pavir.5KG491500 Pavir.5KG496000 Pavir.5KG509100 Pavir.5KG510100 Pavir.5KG511700 Pavir.5KG521500 Pavir.5KG532500 Pavir.5KG535700 Pavir.5KG536500 Pavir.5KG540600 Pavir.5KG545500 Pavir.5KG546800 Pavir.5KG550000
Pavir.5KG551800 Pavir.5KG558900 Pavir.5KG567600 Pavir.5KG568600 Pavir.5KG578900 Pavir.5KG581900 Pavir.5KG585100 Pavir.5KG587500 Pavir.5KG588400 Pavir.5KG591600 Pavir.5KG593400 Pavir.5KG593900 Pavir.5KG596000 Pavir.5KG596800 Pavir.5KG597800 Pavir.5KG601300 Pavir.5KG606600 Pavir.5KG611100 Pavir.5KG611800 Pavir.5KG612000 Pavir.5KG612200 Pavir.5KG613100 Pavir.5KG617800 Pavir.5KG626600 Pavir.5KG626700
Pavir.5KG631700 Pavir.5KG635700 Pavir.5KG641400 Pavir.5KG647600 Pavir.5KG648600 Pavir.5KG651000 Pavir.5KG654000 Pavir.5KG659300 Pavir.5KG664200 Pavir.5KG667500 Pavir.5KG672800 Pavir.5KG675500 Pavir.5KG678900 Pavir.5KG679900 Pavir.5KG681000 Pavir.5KG681100 Pavir.5KG682200 Pavir.5KG683000 Pavir.5KG685200 Pavir.5KG686300 Pavir.5KG688300 Pavir.5KG699100 Pavir.5KG700800 Pavir.5KG704400 Pavir.5KG709400
Pavir.5KG712800 Pavir.5KG717400 Pavir.5KG717900 Pavir.5KG718800 Pavir.5KG719700 Pavir.5KG726100 Pavir.5KG726400 Pavir.5KG728000 Pavir.5KG728800 Pavir.5KG733000 Pavir.5KG741000 Pavir.5KG745400 Pavir.5KG747100 Pavir.5KG749200 Pavir.5KG750700 Pavir.5KG753100 Pavir.5KG761100 Pavir.5KG761400 Pavir.5KG765800 Pavir.5KG771900 Pavir.5KG772000 Pavir.5KG774400 Pavir.5KG775000 Pavir.5KG780000 Pavir.5NG000800
Pavir.5NG002800 Pavir.5NG003000 Pavir.5NG009400 Pavir.5NG009500 Pavir.5NG015300 Pavir.5NG015800 Pavir.5NG019500 Pavir.5NG020200 Pavir.5NG025400 Pavir.5NG026600 Pavir.5NG032500 Pavir.5NG036100 Pavir.5NG039300 Pavir.5NG043100 Pavir.5NG043200 Pavir.5NG046500 Pavir.5NG047500 Pavir.5NG050300 Pavir.5NG052300 Pavir.5NG052400 Pavir.5NG056400 Pavir.5NG065000 Pavir.5NG065800 Pavir.5NG066500 Pavir.5NG073100
